A KEGG organism pathway
Organism: Tissierella sp. MB52-C2 (Prokaryotes > Bacteria > other Bacillota > Tissierella)
Projected from a reference pathway through KEGG orthologs, so not all of it need apply to this organism.

Reaction sequence 1 (genes listed for only part of it)
1. D-Fructose 6-phosphate => D-Glucosamine 6-phosphate. Reaction R00768. No gene is listed for this step.
2. D-Glucosamine 6-phosphate <=> alpha-D-Glucosamine 1-phosphate. alpha-D-Glucosamine 1-phosphate <=> D-Glucosamine 6-phosphate (R02060, EC 5.4.2.10). Catalysed by phosphoglucosamine mutase: glmM (RBU61_03265).
3. alpha-D-Glucosamine 1-phosphate => N-Acetyl-alpha-D-glucosamine 1-phosphate. Acetyl-CoA + alpha-D-Glucosamine 1-phosphate <=> CoA + N-Acetyl-alpha-D-glucosamine 1-phosphate (R05332, EC 2.3.1.157). Catalysed by bifunctional UDP-N-acetylglucosamine pyrophosphorylase / glucosamine-1-phosphate N-acetyltransferase: glmU (RBU61_01685).
4. N-Acetyl-alpha-D-glucosamine 1-phosphate => UDP-N-acetyl-alpha-D-glucosamine. UTP + N-Acetyl-alpha-D-glucosamine 1-phosphate <=> Diphosphate + UDP-N-acetyl-alpha-D-glucosamine (R00416, EC 2.7.7.23). Catalysed by bifunctional UDP-N-acetylglucosamine pyrophosphorylase / glucosamine-1-phosphate N-acetyltransferase: glmU.
5. UDP-N-acetyl-alpha-D-glucosamine => UDP-N-acetyl-3-(1-carboxyvinyl)-D-glucosamine. Phosphoenolpyruvate + UDP-N-acetyl-alpha-D-glucosamine <=> UDP-N-acetyl-3-(1-carboxyvinyl)-D-glucosamine + Orthophosphate (R00660, EC 2.5.1.7). Catalysed by UDP-N-acetylglucosamine 1-carboxyvinyltransferase: murA (RBU61_10345), murA (RBU61_15055).
6. UDP-N-acetyl-3-(1-carboxyvinyl)-D-glucosamine => UDP-N-acetylmuramate. UDP-N-acetylmuramate + NAD+ <=> UDP-N-acetyl-3-(1-carboxyvinyl)-D-glucosamine + NADH + H+ (R03191, EC 1.3.1.98). Catalysed by UDP-N-acetylmuramate dehydrogenase: murB (RBU61_04705). Alternatively: UDP-N-acetylmuramate + NADP+ <=> UDP-N-acetyl-3-(1-carboxyvinyl)-D-glucosamine + NADPH + H+ (R03192, EC 1.3.1.98). Catalysed by UDP-N-acetylmuramate dehydrogenase: murB.

Reaction sequence 2 (genes listed for only part of it)
1. alpha-D-Glucose => alpha-D-Glucose 6-phosphate. ATP + alpha-D-Glucose <=> ADP + alpha-D-Glucose 6-phosphate (R01786, EC 2.7.1.2). Catalysed by glucokinase: RBU61_02120.
2. alpha-D-Glucose 6-phosphate <=> D-Glucose 1-phosphate. D-Glucose 1-phosphate <=> alpha-D-Glucose 6-phosphate (R00959, EC 5.4.2.2). Catalysed by phosphoglucomutase: RBU61_04435.
3. D-Glucose 1-phosphate <=> UDP-glucose. Reaction R00289. No gene is listed for this step.

Reaction sequence 3 (genes listed for only part of it)
1. D-Fructose 6-phosphate <=> D-Mannose 6-phosphate. D-Mannose 6-phosphate <=> D-Fructose 6-phosphate (R00772, EC 5.3.1.8). Catalysed by mannose-1-phosphate guanylyltransferase / mannose-6-phosphate isomerase: RBU61_14885.
2. D-Mannose 6-phosphate <=> D-Mannose 1-phosphate. Reaction R01818. No gene is listed for this step.
3. D-Mannose 1-phosphate <=> GDP-mannose. GTP + D-Mannose 1-phosphate <=> Diphosphate + GDP-mannose (R00885, EC 2.7.7.13). Catalysed by mannose-1-phosphate guanylyltransferase / mannose-6-phosphate isomerase: RBU61_14885.

Further reactions
  D-Glucosamine 6-phosphate => D-Fructose 6-phosphate. D-Glucosamine 6-phosphate + H2O <=> D-Fructose 6-phosphate + Ammonia (R00765, EC 3.5.99.6). Catalysed by glucosamine-6-phosphate deaminase: nagB (RBU61_04550).
  UDP-N-acetyl-alpha-D-glucosamine <=> UDP-N-acetyl-D-mannosamine (R00420, EC 5.1.3.14). Catalysed by UDP-N-acetylglucosamine 2-epimerase (non-hydrolysing): wecB (RBU61_15135).
  Chitin => N-Acetyl-D-glucosamine. Chitin + H2O <=> N-Acetyl-D-glucosamine + Chitin (R01206, EC 3.2.1.14). Catalysed by chitinase: RBU61_18060.
  N-Acetyl-D-glucosamine 6-phosphate => D-Glucosamine 6-phosphate. N-Acetyl-D-glucosamine 6-phosphate + H2O <=> D-Glucosamine 6-phosphate + Acetate (R02059, EC 3.5.1.25). Catalysed by N-acetylglucosamine-6-phosphate deacetylase: nagA (RBU61_10885).
  Chitin => Chitobiose. Chitin + H2O <=> Chitobiose + Chitin (R02334, EC 3.2.1.14). Catalysed by chitinase: RBU61_18060.
  Chitobiose => N-Acetyl-D-glucosamine. Chitobiose + H2O <=> 2 N-Acetyl-D-glucosamine (R00022, EC 3.2.1.52). Catalysed by beta-N-acetylhexosaminidase: nagZ (RBU61_09575).
  alpha-D-Glucose 6-phosphate <=> beta-D-Fructose 6-phosphate (R02740, EC 5.3.1.9). Catalysed by glucose-6-phosphate isomerase: RBU61_14805.
  alpha-D-Glucose 6-phosphate <=> D-Fructose 6-phosphate (R13199, EC 5.3.1.9). Catalysed by glucose-6-phosphate isomerase: RBU61_14805.
  D-Glucose 1-phosphate => dTDP-glucose. dTTP + D-Glucose 1-phosphate <=> Diphosphate + dTDP-glucose (R02328, EC 2.7.7.24). Catalysed by glucose-1-phosphate thymidylyltransferase: rfbA (RBU61_14815).

This pathway is Amino sugar and nucleotide sugar metabolism - Tissierella sp. MB52-C2.
KEGG pathway tiz00520
Class: Metabolism > Glycan biosynthesis and metabolism
